Ectoine biosynthesis in Amycolatopsis sulphurea

Class: Amine and polyamine biosynthesis. Proteins placed by automatic annotation (unreviewed entries).

Sub-pathway: L-ectoine from L-aspartate 4-semialdehyde
Step 1 of 3: diaminobutyrate--2-oxoglutarate transaminase (EC 2.6.1.76). Genes: ATK36_4042 (A0A2A9FC34)
  L-2,4-diaminobutanoate + 2-oxoglutarate = L-aspartate 4-semialdehyde + L-glutamate [RHEA:11160]
Step 2 of 3: diaminobutyrate acetyltransferase (EC 2.3.1.178). Genes: ectA (ATK36_4041, A0A2A9FDA0)
  L-2,4-diaminobutanoate + acetyl-CoA = (2S)-4-acetamido-2-aminobutanoate + CoA + H(+) [RHEA:16901]
Step 3 of 3: ectoine synthase (EC 4.2.1.108). Genes: ectC (ATK36_4043, A0A2A9FES3)
  (2S)-4-acetamido-2-aminobutanoate = L-ectoine + H2O [RHEA:17281]
